Solute transport > carrier-mediated transport > MFS superfamily > OCT family > nicotinate transporter (NiaP)
Arabidopsis thaliana, MapMan bin assignment (PLAZA 5.0)

Identifier: 24.2.2.3.1
Parent bin: Solute transport > carrier-mediated transport > MFS superfamily > OCT family

Genes assigned to this bin (1):
- NiaP (Major facilitator superfamily protein)
